One subsystem of EMBL GEMs Propionibacterium cyclohexanicum DSM 16859, a genome-scale metabolic model of Propionibacterium cyclohexanicum DSM 16859: 3 reactions and 2 genes.
The model file names no subsystems; reactions are grouped by the subsystem or pathway that their identifiers have in BiGG, VMH, KEGG or MetaCyc, so a group may be only a fragment of its pathway.

- Glycolate + O2 → Glyoxylate + Hydrogen peroxide in the cytosol. Glycolate oxidase (EC 1.1.3.15), encoded by WP_091969172.1.
- Glyoxylate + H2O + NAD+ → 2 H+ + NADH + Oxalate in the cytosol. Glyoxylate oxidase, encoded by WP_091968898.1.
- Glyoxylate + L-Serine ⇌ Glycine + Hydroxypyruvate in the cytosol. Serine-glyoxilate aminotransferase (EC 2.6.1.45), no gene assigned.

Genes: WP_091968898.1, WP_091969172.1

Subsystem: Glyoxylate and dicarboxylate metabolism